EMBL GEMs Rhodovulum sulfidophilum DSM 1374: Citric Acid Cycle
Organism: Rhodovulum sulfidophilum DSM 1374
10 reactions and 11 genes.
The model file names no subsystems; reactions are grouped by the subsystem or pathway that their identifiers have in BiGG, VMH, KEGG or MetaCyc, so a group may be only a fragment of its pathway.

1. Oxoglutarate dehydrogenase (dihydrolipoamide S-succinyltransferase), EC 2.3.1.61
   CoA + S Succinyldihydrolipoamide → Succinyl-CoA + Dihydrolipoamide  (cytosol)
   Genes: odhB

2. Succinyl-CoA synthetase (ADP-forming), EC 6.2.1.5
   ATP + CoA + Succinate ⇌ ADP + Phosphate + Succinyl-CoA  (cytosol)
   Genes: sucC and sucD

3. Fumarase, EC 4.2.1.2
   Fumarate + H2O ⇌ L-Malate  (cytosol)
   Genes: fumC

4. Malate dehydrogenase, EC 1.1.1.37
   L-Malate + NAD+ ⇌ H+ + NADH + Oxaloacetate  (cytosol)
   Genes: A6W98_RS11615 or A6W98_RS16235 or mdh

5. Citrate synthase, EC 2.3.3.3
   Acetyl-CoA + H2O + Oxaloacetate → Citrate + CoA + H+  (cytosol)
   Genes: gltA

6. Aconitase, EC 4.2.1.3
   Citrate ⇌ Isocitrate  (cytosol)
   Genes: acnA

7. Aconitase (half-reaction B, Isocitrate hydro-lyase), EC 4.2.1.3
   Cis-Aconitate + H2O ⇌ Isocitrate  (cytosol)
   Genes: acnA

8. Isocitrate dehydrogenase (NADP), EC 1.1.1.42
   Isocitrate + NADP+ ⇌ 2-Oxoglutarate + CO2 + NADPH  (cytosol)
   Genes: A6W98_RS11005

9. Aconitase (half-reaction A, Citrate hydro-lyase), EC 4.2.1.3
   Citrate ⇌ Cis-Aconitate + H2O  (cytosol)
   Genes: acnA

10. Citrate lyase, EC 4.1.3.6
   Citrate → Acetate + Oxaloacetate  (cytosol)
   Genes: A6W98_RS16720